Organism: Geodermatophilaceae bacterium NBWT11, genome GCA_014218215.1 (Actinomycetota); 14 of 15 orthologous groups of one pathway present.

- NuoB, NADH:ubiquinone oxidoreductase 20 kD subunit (chain B) or related Fe-S oxidoreductase (COG0377; EC 7.1.1.2): F1C76_05895 (QNG36182.1, 222 aa)
- NuoD, NADH:ubiquinone oxidoreductase 49 kD subunit (chain D) (COG0649; EC 7.1.1.2): F1C76_05885 (QNG36180.1, 440 aa)
- NuoK, NADH:ubiquinone oxidoreductase subunit 11 or 4L (chain K) (COG0713; EC 7.1.1.2): F1C76_05850 (QNG36173.1, 99 aa)
- NuoA, NADH:ubiquinone oxidoreductase subunit 3 (chain A) (COG0838; EC 7.1.1.2): F1C76_05900 (QNG36183.1, 121 aa)
- NuoJ, NADH:ubiquinone oxidoreductase subunit 6 (chain J) (COG0839; EC 7.1.1.2): F1C76_05855 (QNG36174.1, 271 aa)
- NuoC, NADH:ubiquinone oxidoreductase 27 kD subunit (chain C) (COG0852; EC 7.1.1.2): F1C76_05890 (QNG36181.1, 223 aa)
- NuoH, NADH:ubiquinone oxidoreductase subunit 1 (chain H) (COG1005; EC 7.1.1.2): F1C76_05865 (QNG36176.1, 494 aa)
- NuoN, NADH:ubiquinone oxidoreductase subunit 2 (chain N) (COG1007; EC 7.1.1.2): F1C76_05835 (QNG36170.1, 513 aa)
- NuoM, NADH:ubiquinone oxidoreductase subunit 4 (chain M) (COG1008; EC 7.1.1.2): F1C76_05840 (QNG36171.1, 519 aa)
- NuoL, Membrane H+-translocase/NADH:ubiquinone oxidoreductase subunit 5 (chain L)/Multisubunit Na+/H+ antiporter, MnhA subunit (COG1009; EC 7.1.1.2): F1C76_05845 (QNG36172.1, 638 aa), F1C76_12635 (QNG37314.1, 991 aa)
- NuoG, NADH dehydrogenase/NADH:ubiquinone oxidoreductase 75 kD subunit (chain G) (COG1034; EC 7.1.1.2): F1C76_05870 (QNG36177.1, 820 aa)
- NuoI, Formate hydrogenlyase subunit 6/NADH:ubiquinone oxidoreductase 23 kD subunit (chain I) (COG1143; EC 7.1.1.2): F1C76_05860 (QNG36175.1, 200 aa)
- NuoF, NADH:ubiquinone oxidoreductase, NADH-binding 51 kD subunit (chain F) (COG1894; EC 7.1.1.2): F1C76_05875 (QNG36178.1, 442 aa), F1C76_06655 (QNG36310.1, 397 aa)
- NuoE, NADH:ubiquinone oxidoreductase 24 kD subunit (chain E) (COG1905; EC 7.1.1.2): F1C76_05880 (QNG36179.1, 336 aa)
Not found in this genome: NDUFA12 (COG3761)

Pathway or system: NADH dehydrogenase.
